Coenzyme M-coenzyme B heterodisulfide reduction in Methanohalophilus halophilus

Class: Cofactor metabolism. Proteins placed by automatic annotation (unreviewed entries).

Other members. Genes: BHR79_01405 (A0A1L3Q0I5), BHR79_04735 (A0A1L3Q1W0), BHR79_04740 (A0A1L3Q204), BHR79_08795 (A0A1L3Q3V6)
